Organism: Leersia perrieri

Inferred computationally, by protein orthology, from the curated rice pathway; names of forms and residue numbers follow that pathway's proteins.

Steps (the source gives no order; links and order are inferred where one step's product is used by another):

1. PIN2 [endosome] PIN2 [plasma membrane]
Reaction: PIN2 (LPERR06G19560) [endosome] => LPERR06G19560 [plasma membrane]
Positive regulators: VLN2 (LPERR03G15580) [cytosol]
Next: step 2

2. Auxin efflux transport (plasma membrane)
Reaction: IAA(-) [cytosol] => IAA(-) [periplasmic space]
Enzyme or catalyst: LPERR06G19560 [plasma membrane]
Where:
  IAA(-) = indole-3-acetate
Follows, from another pathway: Polar auxin transport

3. Interaction between OsPIL15 and pfr
Reaction: LPERR03G13050 [nucleoplasm] + PIL15 (LPERR01G10950) [nucleoplasm] => PIL15-PfrB
Where:
  PIL15-PfrB = complex of LPERR03G13050, PIL15 (LPERR01G10950)

Members (4): LPERR01G10950, LPERR03G13050, LPERR03G15580, LPERR06G19560

These steps make up the pathway: Gravity sensing and statolith sedimentation
Plant Reactome R-LPE-9924494; GO: gravitropism (GO:0009630)

Part of: Root gravitropism; Shoot gravitropism: development, growth, and architecture of shoot in response to gravity